Organism: Gossypium armourianum. Proteins placed by automatic annotation (unreviewed entries).

Member: diacylglycerol O-acyltransferase (EC 2.3.1.20); long-chain-alcohol O-fatty-acyltransferase (EC 2.3.1.75). Genes: Goarm_018704 (A0A7J9IIC0), Goarm_018705 (A0A7J9IID5), Goarm_011128 (A0A7J9IWU1), Goarm_013672 (A0A7J9J3W8), Goarm_000271 (A0A7J9K9I0), Goarm_000839 (A0A7J9KBA4)
  an acyl-CoA + a 1,2-diacyl-sn-glycerol = a triacyl-sn-glycerol + CoA [RHEA:10868]
  a long chain fatty alcohol + a fatty acyl-CoA = a long-chain alcohol wax ester + CoA [RHEA:38443]

Pathway: triacylglycerol biosynthesis (glycerolipid metabolism) in Gossypium armourianum.
